Metamycoplasma hominis MHOH34

Carbohydrate-active enzymes of this genome, by CAZy family (locus or protein name [GenBank protein]).
Taxonomy ID: 2098
Lineage: cellular organisms; Bacteria; Bacillati; Mycoplasmatota; Mycoplasmoidales; Metamycoplasmataceae; Metamycoplasma
GlycosylTransferases (GT) in 1 proteins

GT2
  V2V86_02880 [XMX76537.1]